Galactose metabolism - Paraburkholderia fungorum
KEGG pathway bfn00052
Organism: Paraburkholderia fungorum (Prokaryotes > Bacteria > Betaproteobacteria > Paraburkholderia)
Projected from a reference pathway through KEGG orthologs, so not all of it need apply to this organism.
Class: Metabolism > Carbohydrate metabolism

## Galactonate degradation, De Ley-Doudoroff pathway, galactonate => glycerate-3P (module M00552, complete in this genome)
1. D-Galactonate => 2-Dehydro-3-deoxy-D-galactonate. D-Galactonate <=> 2-Dehydro-3-deoxy-D-galactonate + H2O (R03033, EC 4.2.1.6). Catalysed by galactonate dehydratase: OI25_2110, OI25_3594.
2. 2-Dehydro-3-deoxy-D-galactonate => 2-Dehydro-3-deoxy-6-phospho-D-galactonate. ATP + 2-Dehydro-3-deoxy-D-galactonate <=> ADP + 2-Dehydro-3-deoxy-6-phospho-D-galactonate (R03387, EC 2.7.1.58). Catalysed by 2-dehydro-3-deoxygalactonokinase: OI25_2002.
3. 2-Dehydro-3-deoxy-6-phospho-D-galactonate => D-Glyceraldehyde 3-phosphate. 2-Dehydro-3-deoxy-6-phospho-D-galactonate <=> Pyruvate + D-Glyceraldehyde 3-phosphate (R01064, EC 4.1.2.21). Catalysed by 2-dehydro-3-deoxyphosphogalactonate aldolase: OI25_2003.
4. D-Glyceraldehyde 3-phosphate => 3-Phospho-D-glyceroyl phosphate. D-Glyceraldehyde 3-phosphate + Orthophosphate + NAD+ <=> 3-Phospho-D-glyceroyl phosphate + NADH + H+ (R01061, EC 1.2.1.12). Catalysed by glyceraldehyde 3-phosphate dehydrogenase (phosphorylating): gap (OI25_2023).
5. 3-Phospho-D-glyceroyl phosphate => 3-Phospho-D-glycerate. ATP + 3-Phospho-D-glycerate <=> ADP + 3-Phospho-D-glyceroyl phosphate (R01512, EC 2.7.2.3). Catalysed by phosphoglycerate kinase: OI25_2141.

## Galactose degradation, Leloir pathway, galactose => alpha-D-glucose-1P (module M00632, partly present)
1. D-Galactose <=> alpha-D-Galactose (R10619, EC 5.1.3.3). Catalysed by aldose 1-epimerase: OI25_1314, OI25_2010, OI25_5189.
2. alpha-D-Galactose => alpha-D-Galactose 1-phosphate. Reaction R01092. No gene is listed for this step.
3. alpha-D-Galactose 1-phosphate + UDP-glucose <=> UDP-alpha-D-galactose + D-Glucose 1-phosphate. Reaction R00955. No gene is listed for this step.
4. UDP-alpha-D-galactose <=> UDP-glucose. UDP-glucose <=> UDP-alpha-D-galactose (R00291, EC 5.1.3.2). Catalysed by UDP-glucose 4-epimerase: galE (OI25_799).

## Further reactions
* Galactitol => D-Tagatose. Galactitol + NAD+ <=> D-Tagatose + NADH + H+ (R02928, EC 1.1.1.16). Catalysed by galactitol 2-dehydrogenase / sorbitol dehydrogenase: OI25_2170.
* D-Galactose => D-Galactonate. D-Galactose + Oxygen + H2O <=> D-Galactonate + Hydrogen peroxide (R01098, EC 1.1.3.9). Catalysed by galactose oxidase: OI25_860.
* alpha-D-Glucose <=> alpha-D-Glucose 6-phosphate. ATP + alpha-D-Glucose <=> ADP + alpha-D-Glucose 6-phosphate (R01786, EC 2.7.1.2). Catalysed by glucokinase: glk (OI25_705).
* Galactan => D-Galactose. Galactan + H2O <=> D-Galactose + Galactan (R01105, EC 3.2.1.23). Catalysed by beta-galactosidase: OI25_6657.
* Sucrose => D-Glucose + D-Fructose. Sucrose + H2O <=> D-Fructose + D-Glucose (R00801, EC 3.2.1.20). Catalysed by alpha-glucosidase: OI25_3089.
* D-Glucose 1-phosphate <=> UDP-glucose. UTP + D-Glucose 1-phosphate <=> Diphosphate + UDP-glucose (R00289, EC 2.7.7.9). Catalysed by UTP--glucose-1-phosphate uridylyltransferase: galU (OI25_2621), galU (OI25_3575).
* D-Glucose 1-phosphate <=> alpha-D-Glucose 6-phosphate (R00959, EC 5.4.2.2). Catalysed by phosphomannomutase / phosphoglucomutase: OI25_795.

## Modules complete in this genome
* Galactonate degradation, De Ley-Doudoroff pathway, galactonate => glycerate-3P (M00552)
